Retinol metabolism - Bombus vosnesenskii (yellow-faced bumblebee)
KEGG pathway bvk00830
Organism: Bombus vosnesenskii (yellow-faced bumblebee) (Eukaryotes > Animals > Insects > Hymenoptera)
The steps and any description are KEGG's general ones. This genome's genes are matched to them by orthology.
Class: Metabolism > Metabolism of cofactors and vitamins

## Reactions
  Retinoate => all-trans-Retinoyl-beta-glucuronide. Retinoate + UDP-glucuronate <=> all-trans-Retinoyl-beta-glucuronide + UDP (R02902, EC 2.4.1.17). Catalysed by glucuronosyltransferase: 117231400, 117231401, 117231402, 117232335, 117233074, 117233801, 117241042.
  11-cis-Retinol => 11-cis-Retinyl palmitate. Palmitoyl-CoA + 11-cis-Retinol <=> CoA + 11-cis-Retinyl palmitate (R08381, EC 2.3.1.76). Catalysed by diacylglycerol O-acyltransferase 1: mdy (117231704).
  9-cis-Retinol <=> 9-cis-Retinal. 9-cis-Retinol + NADP+ <=> 9-cis-Retinal + NADPH + H+ (R08383, EC 1.1.1.-). Catalysed by dehydrogenase/reductase SDR family member 4: 117233634; retinol dehydrogenase 12: 117232418, 117237906.
  Retinol <=> Retinal. Retinol + NAD+ <=> Retinal + NADH + H+ (R02124, EC 1.1.1.1, 1.1.1.105). Catalysed by S-(hydroxymethyl)glutathione dehydrogenase / alcohol dehydrogenase: Fdh (117240382); all-trans-retinol dehydrogenase (NAD+): firl (117234052), Ldsdh1 (117237373), 117242232, 117242235.
  Retinol => Retinyl ester. Acyl-CoA + Retinol <=> CoA + Retinyl ester (R02366, EC 2.3.1.76). Catalysed by diacylglycerol O-acyltransferase 1: mdy.
  Retinol <=> Retinyl palmitate. Palmitoyl-CoA + Retinol <=> CoA + Retinyl palmitate (R02367, EC 2.3.1.76). Catalysed by diacylglycerol O-acyltransferase 1: mdy.
  Retinol <=> Retinal. Retinol + NADP+ <=> Retinal + NADPH + H+ (R08379, EC 1.1.1.300). Catalysed by dehydrogenase/reductase SDR family member 4: 117233634; retinol dehydrogenase 12: 117232418, 117237906; retinol dehydrogenase 13: 117232548.
